Organism: Fontimonas thermophila. Proteins placed by automatic annotation (unreviewed entries).

Sub-pathway: prephenate from chorismate
Step 1 of 1: chorismate mutase (EC 5.4.99.5); prephenate dehydratase (EC 4.2.1.51). Genes: SAMN04488120_10274 (A0A1I2HQ38)
  chorismate = prephenate [RHEA:13897]
  prephenate + H(+) = 3-phenylpyruvate + CO2 + H2O [RHEA:21648]

Pathway: prephenate biosynthesis (metabolic intermediate biosynthesis) in Fontimonas thermophila.
